MYB15 targets
Arabidopsis thaliana, PlantRegMap

Transcription factor gene: AT3G23250

Targets with a motif in open or footprinted chromatin (469):
IAA10, AT1G25510, IAA13, AT5G14160, AT5G54150, AT4G39930, SMU2, LEJ1, AT4G18340, AT1G76878, CEP3, AT5G08680, AT2G44630, AT3G17998, AT5G53710, CLPC1, PSP, ATRAD17, PCME, BGLU46, CB5-C, AT2G45290, AT5G48835, AKN2, PRA1.A2,
AT3G48180, AT3G20270, GHS1, NTT1, AT5G66120, AT5G07890, AT4G25740, MDAR1, AT3G51280, AT5G03510, AT5G35180, CB5-B, AT1G07100, AT1G28610, AT5G50020, SK2, PUP8, AT3G09020, AT1G29700, AT4G28330, AT5G55840, SHR, CLF, AT5G20700, AT3G49790,
ADT5, AT4G24130, AT5G42620, CYP71B13, AT3G03150, AT2G45300, SOT16, HCT, AT2G23100, WNK10, AT4G21215, AT2G18850, JAZ1, ADC1, HSFA3, AT3G10060, AT1G75190, AT3G01810, AT2G05540, AT5G54530, ATAF1, AT1G24600, GA3OX1, MEF22, EIF4B2,
CESA4, AT1G76240, AT4G13040, LHCB3, AT3G61198, AT4G16670, GSTF3, CYC3B, FTSZ2-2, AT2G43390, AT5G63300, FMO GS-OX3, NP3, AT1G28680, GTE6, AT1G71970, AT2G28480, AT2G17442, AT5G47250, AT4G16380, SOT17, AT1G27900, AT2G44310, AT2G32320, AT1G49580,
SS1, AT1G61430, AT2G42360, AT5G15880, AT1G63350, HCF243, SAP5, CAND1, AT5G55131, CBL9, NAC071, AT5G66550, AT1G62421, pPLAIIIbeta, APC2, XTR6, AT3G54000, EULS3, AT5G09450, AT2G48080, AT1G43765, SEP3, AT4G15610, AT1G29710, NF-YA6,
STN8, OASB, AT5G56890, GLDP1, AT1G47480, AT2G36690, AT4G16447, IAA12, JAZ5, AT1G28815, AT5G13980, VSR7, AT1G44000, AT1G71480, AT3G02910, AT5G61670, AT2G36210, cpHsc70-1, ANTR2, AT2G44525, AT5G63940, SBT1.3, AT3G08670, AT3G06200, CCR1,
CLE41, CSLE1, AT3G61690, AT2G30362, AT3G09085, ddf2, AT4G22190, AT1G45160, AT3G05050, AT1G16650, AT5G08750, AT1G20810, AT2G33140, DCF, AT5G61120, MTM1, AT2G47370, PTI1-4, AT3G10190, AT3G12775, HA2, STZ, CYP710A1, HSL1, AT1G69520,
AT1G64628, AT1G80360, AT2G42690, AT4G17070, EDA9, VRN1, AT2G44730, PHT2;1, ORC1B, AT1G73110, AT4G39530, DFR, AT4G39110, AT4G37690, GRF13, AT3G61550, AT2G14860, PDLP2, TRFL1, NDC1, AT3G50350, AT5G43100, AT5G10750, AT5G36230, AT2G18890,
AT4G01870, AT4G25680, AT1G20800, FTSH1, AT2G41440, AT1G11230, RALF23, AT2G20030, GSH2, GH9C3, AT1G27850, AT1G11440, AT3G27270, AT4G16830, AT5G05330, EMB2758, AT5G58570, AT5G56840, VTC5, AT4G21770, AT1G28400, TSA1, AT2G42750, RALFL31, AT2G38610,
PSAT, AT1G52510, AT1G53780, AT3G51470, AT3G63020, HSP23.6-MITO, AT1G07760, AT5G47260, AT1G22180, AT3G61420, CCR2, AT4G14165, NF-YC4, AT5G15870, AT5G01910, AT5G14370, DHS1, AT5G63480, APRR8, AT1G03515, AT3G61750, AT1G17200, AT4G39230, APK2B, NUDX25,
AT3G03550, AQI, IMS1, AT4G19150, AT1G13640, CCoAOMT1, AT5G26960, AT1G35660, AT1G11785, AT1G78995, PRN, PYD1, AT2G20784, DSK2, AT1G26200, MYB4, AT5G65660, GLP5, AT2G40925, SUC2, AT1G17790, TIM, AT1G16100, OMR1, ADK1,
AT3G05600, SAR1, IQD3, AT2G44300, AT4G39235, MAT3, ABS2, AT4G20100, BBX27, FKF1, cpHsc70-2, AT5G46420, AT1G35350, ATAN11, IQD23, ACT11, SAC8, AT5G46810, CLH2, AT1G66480, HB-1, AT5G19025, EOL2, AT1G03510, AT5G65533,
AT1G05136, PMSR2, ETFQO, AT3G19690, AT1G71450, AT5G51812, AT3G12835, WTF9, YLS5, 4CL1, PRA1.G2, SUT2, AT4G05071, AT2G44640, RAT5, ENO1, AT3G26000, AT2G30060, AT2G38710, CNX5, VPS54, DIR5, PLIM2a, AT5G02460, AT3G10350,
AT3G20260, CSY3, HHP3, HTA12, AT3G53810, HOS1, AK-HSDH I, SPL7, AT4G12640, C4H, FLA9, AT3G26890, AT2G45810, AT4G11730, TCP10, AT5G24760, AT5G06360, AT3G13070, CLPP4, ORP1D, TPX1, AT3G03160, AT5G47030, AT5G24879, MYB1,
NDF5, AT5G48830, RAP2.7, AT2G44304, AT1G48460, AT5G59000, AT5G24880, AT5G22200, AT3G11560, ADT6, AT1G62820, AT3G06390, AT2G05830, AT5G20090, PHT4;2, AT4G05070, AT2G27285, LAX3, AT3G09080, AT1G72810, SPS1F, GSTF2, AT1G67190, MIR165a, AT1G75180,
AT3G10180, PAL4, ACO1, AT2G23370, ASP4, AT5G57950, ADT4, AT5G37890, AT2G42700, AT1G68680, AT5G25265, AT1G17744, KCS10, AT4G36790, ERS2, PUR7, UGT74D1, AT5G53990, AT4G13110, TLP11, PUB13, AT5G39020, XPL1, ERF3, AT3G11580,
AT1G76460, AT1G77660, AT3G15530, AT4G33080, AT3G48450, AT2G39805, AT3G04590, AT5G14150, EMB1144, ASG1, AT1G68140, AT2G44130, AT4G00305, AT5G06830, PAL2, KTI1, AT5G24810, AT1G18735, AT1G68650, AT3G01472, ELO3, ZTL, MEE32, AT5G66053, AT5G09890,
AtSPO22, CBR, ZAT6, AT5G17010, GRXC2, PDCB1, AT3G26115, AT1G55365, FRS6, AT2G42520, AT4G15010, AT5G15790, AT1G02030, DHNAT1, AT1G45165, AT2G02400, AT2G30600, FBA8, AT5G05985, BAT5, AT3G54500, Phox4, VMA10, AT4G32140, OFP12,
AT5G61140, SMT1, AT5G46417, AT2G43760, AT1G29025, AT4G15020, PSK2, AT2G23110, AT3G53980, AT1G04360, PEPR1, FER3, BOU, AT5G35100, AT2G19130, AT5G64090, AT5G41670, AT1G22320, FQR1
